Chorismate biosynthesis in Pneumocystis jirovecii RU7

Class: Metabolic intermediate biosynthesis. Proteins placed by automatic annotation (unreviewed entries).

Sub-pathway: chorismate from D-erythrose 4-phosphate and phosphoenolpyruvate
Step 1 of 7: 3-deoxy-7-phosphoheptulonate synthase (EC 2.5.1.54). Genes: T551_03514 (A0A0W4ZE22)
  D-erythrose 4-phosphate + phosphoenolpyruvate + H2O = 7-phospho-2-dehydro-3-deoxy-D-arabino-heptonate + phosphate [RHEA:14717]
Step 6 of 7: 3-phosphoshikimate 1-carboxyvinyltransferase (EC 2.5.1.19); 3-dehydroquinate synthase (EC 4.2.3.4); 3-dehydroquinate dehydratase (EC 4.2.1.10); shikimate dehydrogenase (NADP(+)) (EC 1.1.1.25); shikimate kinase (EC 2.7.1.71). Genes: T551_01722 (A0A0W4ZPZ1)
  3-phosphoshikimate + phosphoenolpyruvate = 5-O-(1-carboxyvinyl)-3-phosphoshikimate + phosphate [RHEA:21256]
  7-phospho-2-dehydro-3-deoxy-D-arabino-heptonate = 3-dehydroquinate + phosphate [RHEA:21968]
  3-dehydroquinate = 3-dehydroshikimate + H2O [RHEA:21096]
  shikimate + NADP(+) = 3-dehydroshikimate + NADPH + H(+) [RHEA:17737]
  shikimate + ATP = 3-phosphoshikimate + ADP + H(+) [RHEA:13121]

Not placed at a step:
Other members. Genes: T551_02528 (A0A0W4ZJY7)
